A KEGG organism pathway
Organism: Mycoplasma anserisalpingitidis (Prokaryotes > Bacteria > Mycoplasmatota > Mycoplasma)
The steps and any description are KEGG's general ones. This genome's genes are matched to them by orthology.
Only part of this genome's gene assignments is listed here.

Reactions
  Pyruvate + Thiamin diphosphate => 2-(alpha-Hydroxyethyl)thiamine diphosphate. Pyruvate + Thiamin diphosphate <=> 2-(alpha-Hydroxyethyl)thiamine diphosphate + CO2 (R00014, EC 1.2.4.1). Catalysed by pyruvate dehydrogenase E1 component subunit alpha: pdhA (FRW55_00560).
  2-(alpha-Hydroxyethyl)thiamine diphosphate + Enzyme N6-(lipoyl)lysine <=> [Dihydrolipoyllysine-residue acetyltransferase] S-acetyldihydrolipoyllysine + Thiamin diphosphate (R03270, EC 1.2.4.1). Catalysed by pyruvate dehydrogenase E1 component subunit alpha: pdhA.
  Enzyme N6-(dihydrolipoyl)lysine <=> Enzyme N6-(lipoyl)lysine. Enzyme N6-(dihydrolipoyl)lysine + NAD+ <=> Enzyme N6-(lipoyl)lysine + NADH + H+ (R07618, EC 1.8.1.4). Catalysed by dihydrolipoyl dehydrogenase: lpdA (FRW55_00575).
  Phosphoenolpyruvate => Pyruvate. ATP + Pyruvate <=> ADP + Phosphoenolpyruvate (R00200, EC 2.7.1.40). Catalysed by pyruvate kinase: pyk (FRW55_02785).
  Phosphoenolpyruvate => Pyruvate. Nucleoside triphosphate + Pyruvate <=> NDP + Phosphoenolpyruvate (R02320, EC 2.7.1.40). Catalysed by pyruvate kinase: pyk.
  Acetaldehyde <=> Acetate. Acetaldehyde + NAD+ + H2O <=> Acetate + NADH + H+ (R00710, EC 1.2.1.3). Catalysed by aldehyde dehydrogenase (NAD+): FRW55_03120.
  Ethanol <=> Acetaldehyde. Ethanol + NAD+ <=> Acetaldehyde + NADH + H+ (R00754, EC 1.1.1.1). Catalysed by alcohol dehydrogenase, propanol-preferring: adhP (FRW55_03275).

The pathway described above: Pyruvate metabolism - Mycoplasma anserisalpingitidis
KEGG pathway mans00620
Class: Metabolism > Carbohydrate metabolism
